Organism: Paenilisteria riparia FSL S10-1204. Proteins placed by automatic annotation (unreviewed entries).

Sub-pathway: D-xylulose 5-phosphate from L-arabinose (bacterial route)
Step 1 of 3: L-arabinose isomerase (EC 5.3.1.4). Genes: araA (PRIP_15562, W7D4H7)
  beta-L-arabinopyranose = L-ribulose [RHEA:14821]

Pathway: L-arabinose degradation via L-ribulose (carbohydrate degradation) in Paenilisteria riparia FSL S10-1204.
